Pentose phosphate pathway in Nocardiopsis metallicus

Class: Carbohydrate degradation. Proteins placed by automatic annotation (unreviewed entries).

Sub-pathway: D-glyceraldehyde 3-phosphate and beta-D-fructose 6-phosphate from D-ribose 5-phosphate and D-xylulose 5-phosphate (non-oxidative stage)
Step 2 of 3: transaldolase (EC 2.2.1.2). Genes: tal (HNR07_002696, A0A840W3U1)
  D-sedoheptulose 7-phosphate + D-glyceraldehyde 3-phosphate = D-erythrose 4-phosphate + beta-D-fructose 6-phosphate [RHEA:17053]

Sub-pathway: D-ribulose 5-phosphate from D-glucose 6-phosphate (oxidative stage)
Step 1 of 3: glucose-6-phosphate dehydrogenase (NADP(+)) (EC 1.1.1.49); glucose-6-phosphate dehydrogenase [NAD(P)(+)] (EC 1.1.1.363). Genes: zwf (HNR07_002697, A0A840W3R2), zwf (HNR07_004303, A0A840WN23), zwf (HNR07_004853, A0A840WPR9)
  D-glucose 6-phosphate + NADP(+) = 6-phospho-D-glucono-1,5-lactone + NADPH + H(+) [RHEA:15841]
Step 2 of 3: 6-phosphogluconolactonase (EC 3.1.1.31). Genes: pgl (HNR07_002699, A0A840W680)
  6-phospho-D-glucono-1,5-lactone + H2O = 6-phospho-D-gluconate + H(+) [RHEA:12556]
